# RNA processing > messenger ribonucleoparticle (mRNP) export > mRNP remodeling > LOS4 helicase-regulatory factor (GLE1)

Organism: Chara braunii
Source: MapMan bin assignment (PLAZA 5.0)

Genes assigned to this bin (1):
- CBR_g38118

Identifier: 16.10.3.2
Parent bin: RNA processing > messenger ribonucleoparticle (mRNP) export > mRNP remodeling
